Organism: Chlorella sorokiniana. Proteins placed by automatic annotation (unreviewed entries).

Sub-pathway: UDP-alpha-D-glucuronate from UDP-alpha-D-glucose
Step 1 of 1: UDP-glucose 6-dehydrogenase (EC 1.1.1.22). Genes: C2E21_2211 (A0A2P6TZ99), C2E21_0173 (A0A2P6U4R4)
  UDP-alpha-D-glucose + 2 NAD(+) + H2O = UDP-alpha-D-glucuronate + 2 NADH + 3 H(+) [RHEA:23596]

Pathway: UDP-alpha-D-glucuronate biosynthesis (nucleotide-sugar biosynthesis) in Chlorella sorokiniana.
